Gut microbiome atlas model msp_1652, a genome-scale metabolic model of unclassified Intestinimonas (metagenomic species pangenome msp_1652): subsystems with one or two reactions
The model file names no subsystems; reactions are grouped by the subsystem or pathway that their identifiers have in BiGG, VMH, KEGG or MetaCyc, so a group may be only a fragment of its pathway.

1. Pyrophosphate phosphohydrolase, EC 3.6.1.1
   H2O + PPi → 2 Phosphate + 2 H+  (cytosol)
Subsystem: (aminomethyl)phosphonate degradation

1. Superoxide:superoxide oxidoreductase, EC 1.15.1.1
   2 O2- → O2 + H2O2  (cytosol)
Subsystem: superoxide radicals degradation

1. ATP:D-glucose 6-phosphotransferase, EC 2.7.1.1, 2.7.1.2
   ATP + D-Glucose → ADP + D-glucose-6-phosphate  (cytosol)
2. 1D-myo-Inositol 3-phosphate phosphahydrolase, EC 3.1.3.25
   H2O + Inositol 3-phosphate → Phosphate + H+ + L-Inositol  (cytosol)
Subsystem: Streptomycin biosynthesis

1. L-Alanine racemase, EC 5.1.1.1
   L-Alanine ⇌ D-Alanine  (cytosol)
Subsystem: D-Alanine metabolism

1. (S)-3-Hydroxy-3-methylglutaryl-CoA acetoacetate-lyase, EC 4.1.3.4
   HMG-CoA ⇌ Acetyl-CoA + Acetoacetate  (cytosol)
2. Succinyl-CoA:3-oxo-acid CoA-transferase, EC 2.8.3.5
   Succinyl-CoA + Acetoacetate ⇌ Succinate + Acetoacetyl-CoA  (cytosol)
Subsystem: Synthesis and degradation of ketone bodies

1. Sulfur:oxygen oxidoreductase, EC 1.13.11.18
   H2O + O2 + S → H+ + Sulfite  (cytosol)
2. Sulfite:oxygen oxidoreductase, EC 1.8.3.1
   H2O + O2 + Sulfite → H2O2 + Sulfate + H+  (cytosol)
Subsystem: Sulfur metabolism

1. L-Tyrosine:2-oxoglutarate aminotransferase, EC 2.6.1.1, 2.6.1.1, 2.6.1.9, 2.6.1.5, 2.6.1.57, 2.6.1.9
   2-Oxoglutarate + L-Tyrosine ⇌ L-Glutamate + p-hydroxyphenylpyruvate  (cytosol)
2. 4-Coumarate:CoA ligase (AMP-forming), EC 6.2.1.12
   ATP + CoA + H+ + 4-Coumarate → PPi + AMP + 4-Coumaroyl-CoA  (cytosol)
Subsystem: Ubiquinone and other terpenoid-quinone biosynthesis

1. Propanoyl-CoA:(acceptor) 2,3-oxidoreductase, EC 1.3.99.3
   Acrylyl-CoA + FADH2 → FAD + Propionyl-CoA  (cytosol)
Subsystem: beta-Alanine metabolism

1. D-Fructose 6-phosphate:D-glyceraldehyde-3-phosphate glycolaldehyde, EC 2.2.1.1
   D-fructose-6-phosphate + Glyceraldehyde3-phosphate ⇌ D-Xylulose5-phosphate + D-Erythrose4-phosphate  (cytosol)
2. Sedoheptulose 1,7-bisphosphate D-glyceraldehyde-3-phosphate-lyase, EC 4.1.2.13
   Sedoheptulose 1,7-bisphosphate ⇌ Glycerone-phosphate + D-Erythrose4-phosphate  (cytosol)
Subsystem: Carbon fixation in photosynthetic organisms

1. Biotin:CoA ligase (AMP-forming), EC 6.2.1.11, 6.3.4.9, 6.3.4.10, 6.3.4.11, 6.3.4.15
   PPi + Biotinyl-5-AMP → ATP + H+ + BIOT  (cytosol)
2. Biotinyl-5'-AMP:apo-[carboxylase] ligase (AMP-forming), EC 6.3.4.9, 6.3.4.10, 6.3.4.11, 6.3.4.15
   Biotinyl-5-AMP + Apo-[carboxylase] → AMP + Holo-[carboxylase]  (cytosol)
Subsystem: Biotin metabolism

1. myo-Inositol 1-phosphate phosphahydrolase, EC 3.1.3.25
   H2O + Inositol 1-phosphate → Phosphate + H+ + L-Inositol  (cytosol)
2. myo-Inositol 4-phosphate phosphahydrolase, EC 3.1.3.25
   H2O + Inositol 4-phosphate → Phosphate + H+ + L-Inositol  (cytosol)
Subsystem: Inositol phosphate metabolism

1. ATP:D-glucose 6-phosphotransferase, EC 2.7.1.1, 2.7.1.7
   ATP + D-Mannose → ADP + D-mannose-6-phosphate  (cytosol)
2. D-Fructose 1-phosphate D-glyceraldehyde-3-phosphate-lyase, EC 4.1.2.13
   D-fructose-1-phosphate → Glycerone-phosphate + D-Glyceraldehyde  (cytosol)
Subsystem: Fructose and mannose metabolism

1. ATP:Sedoheptulose 7-phosphate 1-phosphotransferase, EC 2.7.1.11
   ATP + Sedoheptulose7-phosphate → ADP + Sedoheptulose 1,7-bisphosphate  (cytosol)
Subsystem: sedoheptulose bisphosphate bypass

1. L-Aspartate-4-semialdehyde hydro-lyase (adding pyruvate and, EC 4.2.1.52
   Pyruvate + L-Aspartate4-semialdehyde → 2 H2O + H+ + Dihydrodipicolinate  (cytosol)
Subsystem: L-lysine biosynthesis I

1. Succinyl-CoA:citramalate CoA-transferase, EC 2.8.3.7
   Succinyl-CoA + Itaconate ⇌ Succinate + Itaconyl-CoA  (cytosol)
Subsystem: C5-Branched dibasic acid metabolism

1. 4-Hydroxyphenylacetate:CoA ligase (AMP-forming), EC 6.2.1.30, 6.2.1.-
   ATP + CoA + H+ + 4-Hydroxyphenylacetate → PPi + AMP + 4-Hydroxyphenylacetyl-CoA  (cytosol)
2. 3,4-Dihydroxyphenylethyleneglycol:NAD+ oxidoreductase, EC 1.1.1.1
   NADH + H+ + 3,4-Dihydroxymandelaldehyde → NAD + 3,4-Dihydroxyphenylethyleneglycol  (cytosol)
Subsystem: Tyrosine metabolism

1. Indole-3-acetamide amidohydrolase, EC 3.5.1.4
   H2O + Indole-3-acetamide → NH3 + Indoleacetate  (cytosol)
Subsystem: Tryptophan metabolism

1. (5-Glutamyl)-peptide:amino-acid 5-glutamyltransferase, EC 2.3.2.2
   H2O + Leukotriene C4 ⇌ L-Glutamate + LTD4  (cytosol)
Subsystem: arachidonate metabolites biosynthesis

1. D-threo-2,4-diaminopentanoate:NADP+ oxidoreductase(phosphorylating), EC 1.2.1.12, 1.4.1.12
   H2O + NADP + 2,4-Diaminopentanoate ⇌ NADPH + NH3 + H+ + 2-Amino-4-oxopentanoate  (cytosol)
Subsystem: D-Arginine and D-ornithine metabolism

1. 2-Amino-4-hydroxy-6-(erythro-1,2,3-trihydroxypropyl), EC 4.2.3.12
   7,8-Dihydroneopterin 3'-triphosphate ⇌ H+ + Triphosphate + 6-Pyruvoyltetrahydropterin  (cytosol)
Subsystem: Folate biosynthesis

1. 3-Ketolactose galactohydrolase, EC 3.2.1.23
   H2O + 3-Ketolactose → beta-D-Glucose + 3-Keto-beta-D-galactose  (cytosol)
Subsystem: lactose degradation II

1. rxn03798, EC 2.8.3.1
   Acetate + Lactoyl-CoA ⇌ Acetyl-CoA + L-Lactate  (cytosol)
2. AMID5, EC 3.5.1.4
   H2O + Acrylamide → NH3 + Acrylate  (cytosol)
Subsystem: Styrene degradation

1. (S)-3-Hydroxybutanoyl-CoA:NADP+ oxidoreductase, EC 1.1.1.157
   NADPH + H+ + Acetoacetyl-CoA → NADP + 3-Hydroxybutanoyl-CoA  (cytosol)
Subsystem: acetyl-CoA fermentation to butanoate II

1. D-mannonate hydro-lyase, EC 4.2.1.8
   D-Mannonate → H2O + 2-keto-3-deoxygluconate  (cytosol)
Subsystem: Pentose and glucuronate interconversions

1. FMNH2:NAD+ oxidoreductase, EC 1.5.1.29
   NADH + FMN + H+ → NAD + FMNH2  (cytosol)
2. FMNH2:NADP+ oxidoreductase, EC 1.5.1.29
   NADPH + FMN + H+ → NADP + FMNH2  (cytosol)
Subsystem: Butirosin and neomycin biosynthesis

1. sedoheptulose-7-phosphate:D-glyceraldehyde-3-phosphate, EC 2.2.1.1
   ribose-5-phosphate + Aminofructose 6-phosphate → Sedoheptulose7-phosphate + Iminoerythrose 4-phosphate  (cytosol)
Subsystem: Biosynthesis of ansamycins

1. aryl-ester hydrolase, EC 3.1.1.2
   Acetate + Quinol → H2O + 4-Hydroxyphenylacetate  (cytosol)
Subsystem: Bisphenol degradation

1. alcohol:NAD+ oxidoreductase, EC 1.1.1.1
   NADH + H+ + 1-Naphthaldehyde → NAD + 1-Naphthalenemethanol  (cytosol)
2. alcohol:NAD+ oxidoreductase, EC 1.1.1.1
   NADH + H+ + 2-Naphthaldehyde → NAD + (2-Naphthyl)methanol  (cytosol)
Subsystem: Naphthalene degradation

1. S-adenosyl-L-methionine:precorrin-1 C-methyltransferase, EC 2.1.1.107
   S-Adenosyl-homocysteine + H+ + Precorrin 2 → S-Adenosyl-L-methionine + Precorrin 1  (cytosol)
2. S-adenosyl-L-methionine:uroporphyrinogen-III C-methyltransferase, EC 2.1.1.107
   S-Adenosyl-homocysteine + H+ + Precorrin 1 → S-Adenosyl-L-methionine + UroporphyrinogenIII  (cytosol)
Subsystem: adenosylcobalamin biosynthesis II (aerobic)

1. formyl-CoA:oxalate CoA-transferase, EC 2.8.3.16
   Oxalate + Formyl-CoA ⇌ Formate + Oxalyl-CoA  (cytosol)
Subsystem: oxalate degradation II

1. fatty-acid--CoA ligase (tetradecanoate), EC 6.2.1.3
   ATP + CoA + H+ + Myristic acid → PPi + AMP + Myristoyl-CoA  (cytosol)
Subsystem: long-chain fatty acid activation

1. S-(5-deoxy-D-ribos-5-yl)-L-homocysteine homocysteine-lyase, EC 4.4.1.21
   S-Ribosylhomocysteine → Homocysteine + 4-5-dihydroxy-2-3-pentanedione  (cytosol)
Subsystem: S-adenosyl-L-methionine cycle I

1. N-Acetyl-D-galactosaminyl-(N-acetylneuraminyl)-D-galactosyl-D-, EC 3.2.1.52
   H2O + GM2 → N-Acetyl-D-chondrosamine + GM3  (cytosol)
Subsystem: Glycosphingolipid biosynthesis - ganglio series

1. Penicillin hydrolase, EC 3.5.2.6
   H2O + Penam → H+ + Penicilloic acid  (cytosol)
Subsystem: Penicillin and cephalosporin biosynthesis

1. rxn07456, EC 6.3.5.5
   2 ATP + NH3 + H2CO3 → 2 ADP + Phosphate + H+ + Carbamoylphosphate  (cytosol)
Subsystem: UREA CYCLE

1. D-Ala-D-Ala dipeptidase, EC 3.4.13.22, 3.4.17.14
   H2O + Ala-Ala ⇌ 2 D-Alanine  (cytosol)
Subsystem: vancomycin resistance I

1. rxn07489, EC 3.1.3.-
   H2O + L-Galactose 1-phosphate → Phosphate + H+ + L-Galactose  (cytosol)
Subsystem: Ascorbate and aldarate metabolism

1. rxn07573, EC 1.1.1.-
   NADPH + H+ + 3-Oxostearoyl-CoA → NADP + 3-Hydroxystearoyl-CoA  (cytosol)
Subsystem: Biosynthesis of unsaturated fatty acids

1. ATP:lipoate adenylyltransferase, EC 2.7.7.63
   ATP + H+ + Lipoate ⇌ PPi + Lipoyl-AMP  (cytosol)
2. rxn07585, EC 2.7.7.63
   Lipoyl-AMP + Apoprotein → AMP + H+ + Protein N6-(lipoyl)lysine  (cytosol)
Subsystem: Lipoic acid metabolism

1. (E)-cinnamoyl-CoA:(R)-phenyllactate CoA-transferase, EC 2.8.3.17
   PLCT + (E)-Cinnamoyl-CoA ⇌ (E)-Cinnamate + (R)-Phenyllactyl-CoA  (cytosol)
Subsystem: Tropane, piperidine and pyridine alkaloid biosynthesis

1. 3-hydroxy-3-(4-methylpent-3-en-1-yl)glutaryl-CoA acetate-lyase, EC 4.1.99.-, 4.1.3.26
   3-Hydroxy-3-(4-methylpent-3-en-1-yl)glutaryl-CoA ⇌ Acetate + 7-Methyl-3-oxo-6-octenoyl-CoA  (cytosol)
Subsystem: Geraniol degradation

1. UDP-N-acetylglucosamine:undecaprenylphosphate N-acetylglucosamine -1-phosphate transferase, EC 2.7.8.33
   UDP-N-acetylglucosamine + Undecaprenylphosphate ⇌ UMP + Undecaprenyl diphospho N-acetyl-glucosamine  (cytosol)
Subsystem: enterobacterial common antigen biosynthesis

1. enoyl-[acyl-carrier-protein] reductase (NADH) (n-C16:0), EC 1.3.1.9
   NADH + H+ + (2E)-Hexadecenoyl-[acp] → NAD + Palmitoyl-ACP  (cytosol)
Subsystem: superpathway of fatty acid biosynthesis II (plant)

1. stearoyl-glycerol-3-phosphate O-acyltransferase, EC 2.3.1.15
   Glycerol-3-phosphate + strcoa → CoA + 1-octadecanoyl-sn-glycerol 3-phosphate  (cytosol)
Subsystem: superpathway of phospholipid biosynthesis I (bacteria)

1. rxn11510, EC 2.7.1.-
   ATP + fructoselysine → ADP + Fructoselysine 6-phosphate  (cytosol)
Subsystem: fructoselysine and psicoselysine degradation

1. (5-Glutamyl)-peptide:amino-acid 5-glutamyltransferase, EC 2.3.2.2
   Leukotriene C4 + Amino acid ⇌ LTD4 + 5-L-Glutamyl amino acid  (cytosol)
Subsystem: Arachidonic acid metabolism

1. S-sulfanylglutathione:oxygen oxidoreductase, EC 1.13.11.18
   H2O + O2 + S-Sulfanylglutathione → GSH + Sulfite  (cytosol)
Subsystem: sulfide oxidation III (persulfide dioxygenase)

1. trans-3-Chloro-2-propene-1-ol:NAD+ oxidoreductase, EC 1.1.1.1
   NAD + trans-3-Chloro-2-propene-1-ol ⇌ NADH + H+ + 3-Chloroallyl aldehyde  (cytosol)
2. cis-3-Chloro-2-propene-1-ol:NAD+ oxidoreductase, EC 1.1.1.1
   NAD + cis-3-Chloro-2-propene-1-ol ⇌ NADH + H+ + cis-3-Chloroallyl aldehyde  (cytosol)
Subsystem: Chloroalkane and chloroalkene degradation

1. ATP synthase (four protons for one ATP) (periplasm), EC 3.6.3.14, 7.1.2.2
   ADP [cytosol] + Phosphate [cytosol] + 4 H+ [extracellularC] → H2O [cytosol] + ATP [cytosol] + 3 H+ [cytosol]
Subsystem: ATP biosynthesis

1. 4-Methyl-2-oxopentanoate:NAD+ oxidoreductase, EC 1.2.1.25
   ADP + Phosphate + Isovaleryl-CoA → ATP + CoA + Isovaleric acid  (cytosol)
Subsystem: L-leucine degradation I